glutamate degradation III

Organism: Sorghum bicolor
Source: SorghumCyc 1.0.1 (computationally predicted pathway/genome database)

Identifier: GLUDEG-I-PWY
Synonyms: GABA shunt
Pathway class: Glutamate Degradation
Linked pathways: 4-aminobutyrate -> putrescine degradation III; succinate -> TCA cycle
Expected taxonomic range: Metazoa
Evidence: computational

Reaction steps:
1. L-glutamate => CO2 + 4-aminobutyrate (EC 4.1.1.15; GLUTDECARBOX-RXN)
   enzyme: sphingosine-1-phosphate lyase, putative, expressed, encoded by Sb03g009170.1 (SB03G009170.1)
   enzyme: glutamate decarboxylase, putative, expressed, encoded by Sb01g041700.1 (SB01G041700.1), Sb01g009880.1 (SB01G009880.1), Sb07g022670.1 (SB07G022670.1), Sb07g022670.2 (SB07G022670.2), Sb07g022670.3 (SB07G022670.3), Sb06g018050.1 (SB06G018050.1), Sb06g018130.1 (SB06G018130.1)
2. α-ketoglutarate + 4-aminobutyrate => L-glutamate + succinate semialdehyde (EC 2.6.1.19; GABATRANSAM-RXN)
   enzyme: 4-aminobutyrate transaminase, encoded by Sb09g024120.1 (SB09G024120.1), Sb09g023310.1 (SB09G023310.1), Sb09g002480.1 (SB09G002480.1), Sb07g005930.1 (SB07G005930.1), Sb06g028440.1 (SB06G028440.1), Sb01g045680.1 (SB01G045680.1), Sb01g035960.1 (SB01G035960.1), Sb01g013600.1 (SB01G013600.1)
3. H2O + NAD+ + succinate semialdehyde => NADH + succinate (EC 1.2.1.24; SUCCINATE-SEMIALDEHYDE-DEHYDROGENASE-RXN)
   no enzyme is linked to this step in the database

Genes (16): Sb03g009170.1, Sb01g041700.1, Sb01g009880.1, Sb07g022670.1, Sb07g022670.2, Sb07g022670.3, Sb06g018050.1, Sb06g018130.1, Sb09g024120.1, Sb09g023310.1, Sb09g002480.1, Sb07g005930.1, Sb06g028440.1, Sb01g045680.1, Sb01g035960.1, Sb01g013600.1
